L-methionine biosynthesis via de novo pathway in Nocardioides humilatus

Class: Amino-acid biosynthesis. Proteins placed by automatic annotation (unreviewed entries).

Sub-pathway: L-homoserine from L-aspartate
Step 1 of 3: aspartate kinase (EC 2.7.2.4). Genes: F0U44_14450 (A0A5B1LG20)
  L-aspartate + ATP = 4-phospho-L-aspartate + ADP [RHEA:23776]
Step 2 of 3: aspartate-semialdehyde dehydrogenase (EC 1.2.1.11). Genes: asd (F0U44_14445, A0A5B1LH02)
  L-aspartate 4-semialdehyde + phosphate + NADP(+) = 4-phospho-L-aspartate + NADPH + H(+) [RHEA:24284]
Step 3 of 3: homoserine dehydrogenase (EC 1.1.1.3). Genes: F0U44_00420 (A0A5B1LJF8)
  L-homoserine + NAD(+) = L-aspartate 4-semialdehyde + NADH + H(+) [RHEA:15757]
  L-homoserine + NADP(+) = L-aspartate 4-semialdehyde + NADPH + H(+) [RHEA:15761]

Sub-pathway: L-methionine from L-homocysteine (MetH route)
Step 1 of 1: methionine synthase (EC 2.1.1.13). Genes: metH (F0U44_19730, A0A5B1L7W9)
  (6S)-5-methyl-5,6,7,8-tetrahydrofolate + L-homocysteine = (6S)-5,6,7,8-tetrahydrofolate + L-methionine [RHEA:11172]
